One subsystem of EMBL GEMs Paludibacterium yongneupense DSM 18731, a genome-scale metabolic model of Paludibacterium yongneupense DSM 18731: 4 reactions and 3 genes.
The model file names no subsystems; reactions are grouped by the subsystem or pathway that their identifiers have in BiGG, VMH, KEGG or MetaCyc, so a group may be only a fragment of its pathway.

1. Betaine-aldehyde dehydrogenase, EC 1.2.1.8
   Betaine aldehyde + H2O + NAD+ => Glycine betaine + 2 H+ + NADH  (cytosol)
   Genes: WP_084637674.1

2. L-cysteine, EC 4.2.1.22
   Hydrogen sulfide + L-Serine => L-Cysteine + H2O  (cytosol)
   Genes: WP_028534941.1

3. Dihydrolipoamide dehydrogenase
   NAD+ + Dihydrolipoyl carrier protein LarG => H+ + NADH + Lipoyl carrier protein LarG  (cytosol)

4. SER AL, EC 4.3.1.19
   L-Serine => H+ + Pyruvate + Ammonia  (cytosol)
   Genes: WP_028536448.1

Subsystem: Glycine, serine and threonine metabolism